Receptor: TNFRSF1B
Organism: Callithrix jacchus

Ligands in cell-cell communication lists:
- GRN: listed by ConnectomeDB2025; inferred from the human pair; PMID 21393509
- TNF (Tumor necrosis factor): listed by ConnectomeDB2025; inferred from the human pair; PMID 17195449, 19084540, 7664431
- TNLG1E: listed by ConnectomeDB2025; inferred from the human pair; PMID 8123048